Organism: Trichinella spiralis. Proteins placed by automatic annotation (unreviewed entries).

Sub-pathway: pyridoxal 5'-phosphate from pyridoxal
Step 1 of 1: pyridoxal kinase (EC 2.7.1.35). Genes: Pdxk (T01_10219, A0A0V1B465)
  pyridoxal + ATP = pyridoxal 5'-phosphate + ADP + H(+) [RHEA:10224]
  pyridoxamine + ATP = pyridoxamine 5'-phosphate + ADP + H(+) [RHEA:25104]
  pyridoxine + ATP = pyridoxine 5'-phosphate + ADP + H(+) [RHEA:25108]
Step 1 of 1: pyridoxal kinase (EC 2.7.1.35). Genes: Pdxk (T01_10219, A0A0V1B420)
  pyridoxal + ATP = pyridoxal 5'-phosphate + ADP + H(+) [RHEA:10224]
  pyridoxine + ATP = pyridoxine 5'-phosphate + ADP + H(+) [RHEA:25108]
  pyridoxamine + ATP = pyridoxamine 5'-phosphate + ADP + H(+) [RHEA:25104]

Not placed at a step:
Other members. Genes: pdxH (T01_4479, A0A0V1BSY4), PNPO (T01_15144, A0A0V1C088)

Pathway: pyridoxal 5'-phosphate salvage (cofactor metabolism) in Trichinella spiralis.
